A KEGG organism pathway
Organism: Dasypus novemcinctus (nine-banded armadillo) (Eukaryotes > Animals > Mammals > other Eutheria)
The steps and any description are KEGG's general ones. This genome's genes are matched to them by orthology.

Reaction sequence 1:
1. Acetyl-[acyl-carrier protein] + Malonyl-[acyl-carrier protein] => Acetoacetyl-[acp]. Acetyl-[acyl-carrier protein] + Malonyl-[acyl-carrier protein] <=> Acetoacetyl-[acp] + CO2 + Acyl-carrier protein (R04355, EC 2.3.1.179, 2.3.1.85). Catalysed by fatty acid synthase, animal type: FASN (101426754); 3-oxoacyl-[acyl-carrier-protein] synthase II: OXSM (101436143).
2. Acetoacetyl-[acp] <=> (3R)-3-Hydroxybutanoyl-[acyl-carrier protein]. (3R)-3-Hydroxybutanoyl-[acyl-carrier protein] + NADP+ <=> Acetoacetyl-[acp] + NADPH + H+ (R04533, EC 2.3.1.85, 1.1.1.-). Catalysed by fatty acid synthase, animal type: FASN; carbonyl reductase 4 / 3-oxoacyl-[acyl-carrier protein] reductase beta subunit: 101428805.
3. (3R)-3-Hydroxybutanoyl-[acyl-carrier protein] <=> But-2-enoyl-[acyl-carrier protein]. (3R)-3-Hydroxybutanoyl-[acyl-carrier protein] <=> But-2-enoyl-[acyl-carrier protein] + H2O (R04428, EC 2.3.1.85, 4.2.1.-). Catalysed by fatty acid synthase, animal type: FASN; 3-hydroxyacyl-thioester dehydratase, animal type: HTD2 (105745412), 111761366.
4. But-2-enoyl-[acyl-carrier protein] <=> Butyryl-[acp]. Butyryl-[acp] + NADP+ <=> But-2-enoyl-[acyl-carrier protein] + NADPH + H+ (R04430, EC 2.3.1.85, 1.3.1.-). Catalysed by fatty acid synthase, animal type: FASN; mitochondrial enoyl-[acyl-carrier protein] reductase / trans-2-enoyl-CoA reductase: MECR (101442435).
5. Butyryl-[acp] + Malonyl-[acyl-carrier protein] => 3-Oxohexanoyl-[acp]. Butyryl-[acp] + Malonyl-[acyl-carrier protein] <=> 3-Oxohexanoyl-[acp] + CO2 + Acyl-carrier protein (R04952, EC 2.3.1.179, 2.3.1.85). Catalysed by fatty acid synthase, animal type: FASN; 3-oxoacyl-[acyl-carrier-protein] synthase II: OXSM.
6. 3-Oxohexanoyl-[acp] <=> (3R)-3-Hydroxyhexanoyl-[acyl-carrier protein]. (3R)-3-Hydroxyhexanoyl-[acyl-carrier protein] + NADP+ <=> 3-Oxohexanoyl-[acp] + NADPH + H+ (R04953, EC 2.3.1.85, 1.1.1.-). Catalysed by fatty acid synthase, animal type: FASN; carbonyl reductase 4 / 3-oxoacyl-[acyl-carrier protein] reductase beta subunit: 101428805.
7. (3R)-3-Hydroxyhexanoyl-[acyl-carrier protein] <=> trans-Hex-2-enoyl-[acp]. (3R)-3-Hydroxyhexanoyl-[acyl-carrier protein] <=> trans-Hex-2-enoyl-[acp] + H2O (R04954, EC 2.3.1.85, 4.2.1.-). Catalysed by fatty acid synthase, animal type: FASN; 3-hydroxyacyl-thioester dehydratase, animal type: HTD2, 111761366.
8. trans-Hex-2-enoyl-[acp] <=> Hexanoyl-[acp]. Hexanoyl-[acp] + NADP+ <=> trans-Hex-2-enoyl-[acp] + NADPH + H+ (R04956, EC 2.3.1.85, 1.3.1.-). Catalysed by fatty acid synthase, animal type: FASN; mitochondrial enoyl-[acyl-carrier protein] reductase / trans-2-enoyl-CoA reductase: MECR.
9. Hexanoyl-[acp] + Malonyl-[acyl-carrier protein] => 3-Oxooctanoyl-[acp]. Hexanoyl-[acp] + Malonyl-[acyl-carrier protein] <=> 3-Oxooctanoyl-[acp] + CO2 + Acyl-carrier protein (R04957, EC 2.3.1.179, 2.3.1.85). Catalysed by fatty acid synthase, animal type: FASN; 3-oxoacyl-[acyl-carrier-protein] synthase II: OXSM.
10. 3-Oxooctanoyl-[acp] <=> (3R)-3-Hydroxyoctanoyl-[acyl-carrier protein]. (3R)-3-Hydroxyoctanoyl-[acyl-carrier protein] + NADP+ <=> 3-Oxooctanoyl-[acp] + NADPH + H+ (R04536, EC 2.3.1.85, 1.1.1.-). Catalysed by fatty acid synthase, animal type: FASN; carbonyl reductase 4 / 3-oxoacyl-[acyl-carrier protein] reductase beta subunit: 101428805.
11. (3R)-3-Hydroxyoctanoyl-[acyl-carrier protein] <=> trans-Oct-2-enoyl-[acp]. (3R)-3-Hydroxyoctanoyl-[acyl-carrier protein] <=> trans-Oct-2-enoyl-[acp] + H2O (R04537, EC 2.3.1.85, 4.2.1.-). Catalysed by fatty acid synthase, animal type: FASN; 3-hydroxyacyl-thioester dehydratase, animal type: HTD2, 111761366.
12. trans-Oct-2-enoyl-[acp] <=> Octanoyl-[acp]. Octanoyl-[acp] + NADP+ <=> trans-Oct-2-enoyl-[acp] + NADPH + H+ (R04959, EC 2.3.1.85, 1.3.1.-). Catalysed by fatty acid synthase, animal type: FASN; mitochondrial enoyl-[acyl-carrier protein] reductase / trans-2-enoyl-CoA reductase: MECR.
13. Octanoyl-[acp] + Malonyl-[acyl-carrier protein] => 3-Oxodecanoyl-[acp]. Octanoyl-[acp] + Malonyl-[acyl-carrier protein] <=> 3-Oxodecanoyl-[acp] + CO2 + Acyl-carrier protein (R04960, EC 2.3.1.179, 2.3.1.85). Catalysed by fatty acid synthase, animal type: FASN; 3-oxoacyl-[acyl-carrier-protein] synthase II: OXSM.
14. 3-Oxodecanoyl-[acp] <=> (3R)-3-Hydroxydecanoyl-[acyl-carrier protein]. (3R)-3-Hydroxydecanoyl-[acyl-carrier protein] + NADP+ <=> 3-Oxodecanoyl-[acp] + NADPH (R04534, EC 2.3.1.85, 1.1.1.-). Catalysed by fatty acid synthase, animal type: FASN; carbonyl reductase 4 / 3-oxoacyl-[acyl-carrier protein] reductase beta subunit: 101428805.
15. (3R)-3-Hydroxydecanoyl-[acyl-carrier protein] <=> trans-Dec-2-enoyl-[acp]. (3R)-3-Hydroxydecanoyl-[acyl-carrier protein] <=> trans-Dec-2-enoyl-[acp] + H2O (R04535, EC 2.3.1.85, 4.2.1.-). Catalysed by fatty acid synthase, animal type: FASN; 3-hydroxyacyl-thioester dehydratase, animal type: HTD2, 111761366.
16. trans-Dec-2-enoyl-[acp] <=> Decanoyl-[acp]. Decanoyl-[acp] + NADP+ <=> trans-Dec-2-enoyl-[acp] + NADPH + H+ (R04962, EC 2.3.1.85, 1.3.1.-). Catalysed by fatty acid synthase, animal type: FASN; mitochondrial enoyl-[acyl-carrier protein] reductase / trans-2-enoyl-CoA reductase: MECR.
17. Decanoyl-[acp] + Malonyl-[acyl-carrier protein] => 3-Oxododecanoyl-[acp]. Decanoyl-[acp] + Malonyl-[acyl-carrier protein] <=> 3-Oxododecanoyl-[acp] + CO2 + Acyl-carrier protein (R04963, EC 2.3.1.179, 2.3.1.85). Catalysed by fatty acid synthase, animal type: FASN; 3-oxoacyl-[acyl-carrier-protein] synthase II: OXSM.
18. 3-Oxododecanoyl-[acp] <=> (3R)-3-Hydroxydodecanoyl-[acyl-carrier protein]. (3R)-3-Hydroxydodecanoyl-[acyl-carrier protein] + NADP+ <=> 3-Oxododecanoyl-[acp] + NADPH + H+ (R04964, EC 2.3.1.85, 1.1.1.-). Catalysed by fatty acid synthase, animal type: FASN; carbonyl reductase 4 / 3-oxoacyl-[acyl-carrier protein] reductase beta subunit: 101428805.
19. (3R)-3-Hydroxydodecanoyl-[acyl-carrier protein] <=> trans-Dodec-2-enoyl-[acp]. (3R)-3-Hydroxydodecanoyl-[acyl-carrier protein] <=> trans-Dodec-2-enoyl-[acp] + H2O (R04965, EC 2.3.1.85, 4.2.1.-). Catalysed by fatty acid synthase, animal type: FASN; 3-hydroxyacyl-thioester dehydratase, animal type: HTD2, 111761366.
20. trans-Dodec-2-enoyl-[acp] <=> Dodecanoyl-[acyl-carrier protein]. Dodecanoyl-[acyl-carrier protein] + NADP+ <=> trans-Dodec-2-enoyl-[acp] + NADPH + H+ (R04725, EC 2.3.1.85, 1.3.1.-). Catalysed by fatty acid synthase, animal type: FASN; mitochondrial enoyl-[acyl-carrier protein] reductase / trans-2-enoyl-CoA reductase: MECR.
21. Dodecanoyl-[acyl-carrier protein] + Malonyl-[acyl-carrier protein] => 3-Oxotetradecanoyl-[acp]. Dodecanoyl-[acyl-carrier protein] + Malonyl-[acyl-carrier protein] <=> 3-Oxotetradecanoyl-[acp] + CO2 + Acyl-carrier protein (R04726, EC 2.3.1.179, 2.3.1.85). Catalysed by fatty acid synthase, animal type: FASN; 3-oxoacyl-[acyl-carrier-protein] synthase II: OXSM.
22. 3-Oxotetradecanoyl-[acp] <=> (3R)-3-Hydroxytetradecanoyl-[acyl-carrier protein]. (3R)-3-Hydroxytetradecanoyl-[acyl-carrier protein] + NADP+ <=> 3-Oxotetradecanoyl-[acp] + NADPH + H+ (R04566, EC 2.3.1.85, 1.1.1.-). Catalysed by fatty acid synthase, animal type: FASN; carbonyl reductase 4 / 3-oxoacyl-[acyl-carrier protein] reductase beta subunit: 101428805.
23. (3R)-3-Hydroxytetradecanoyl-[acyl-carrier protein] <=> trans-Tetradec-2-enoyl-[acp]. (3R)-3-Hydroxytetradecanoyl-[acyl-carrier protein] <=> trans-Tetradec-2-enoyl-[acp] + H2O (R04568, EC 2.3.1.85, 4.2.1.-). Catalysed by fatty acid synthase, animal type: FASN; 3-hydroxyacyl-thioester dehydratase, animal type: HTD2, 111761366.
24. trans-Tetradec-2-enoyl-[acp] <=> Tetradecanoyl-[acp]. Tetradecanoyl-[acp] + NADP+ <=> trans-Tetradec-2-enoyl-[acp] + NADPH + H+ (R04967, EC 2.3.1.85, 1.3.1.-). Catalysed by fatty acid synthase, animal type: FASN; mitochondrial enoyl-[acyl-carrier protein] reductase / trans-2-enoyl-CoA reductase: MECR.
25. Tetradecanoyl-[acp] + Malonyl-[acyl-carrier protein] => 3-Oxohexadecanoyl-[acp]. Tetradecanoyl-[acp] + Malonyl-[acyl-carrier protein] <=> 3-Oxohexadecanoyl-[acp] + CO2 + Acyl-carrier protein (R04968, EC 2.3.1.179, 2.3.1.85). Catalysed by fatty acid synthase, animal type: FASN; 3-oxoacyl-[acyl-carrier-protein] synthase II: OXSM.
26. 3-Oxohexadecanoyl-[acp] <=> (3R)-3-Hydroxypalmitoyl-[acyl-carrier protein]. (3R)-3-Hydroxypalmitoyl-[acyl-carrier protein] + NADP+ <=> 3-Oxohexadecanoyl-[acp] + NADPH + H+ (R04543, EC 2.3.1.85, 1.1.1.-). Catalysed by fatty acid synthase, animal type: FASN; carbonyl reductase 4 / 3-oxoacyl-[acyl-carrier protein] reductase beta subunit: 101428805.
27. (3R)-3-Hydroxypalmitoyl-[acyl-carrier protein] <=> trans-Hexadec-2-enoyl-[acp]. (3R)-3-Hydroxypalmitoyl-[acyl-carrier protein] <=> trans-Hexadec-2-enoyl-[acp] + H2O (R04544, EC 2.3.1.85, 4.2.1.-). Catalysed by fatty acid synthase, animal type: FASN; 3-hydroxyacyl-thioester dehydratase, animal type: HTD2, 111761366.
28. trans-Hexadec-2-enoyl-[acp] <=> Hexadecanoyl-[acp]. Hexadecanoyl-[acp] + NADP+ <=> trans-Hexadec-2-enoyl-[acp] + NADPH + H+ (R04970, EC 2.3.1.85, 1.3.1.-). Catalysed by fatty acid synthase, animal type: FASN; mitochondrial enoyl-[acyl-carrier protein] reductase / trans-2-enoyl-CoA reductase: MECR.

Reaction sequence 2:
1. Acetyl-CoA <=> Malonyl-CoA. ATP + Acetyl-CoA + HCO3- <=> ADP + Orthophosphate + Malonyl-CoA (R00742, EC 6.4.1.2). Catalysed by acetyl-CoA carboxylase / biotin carboxylase 2: ACACB (101426352); acetyl-CoA carboxylase / biotin carboxylase 1: ACACA (101441439).
2. Malonyl-CoA => Malonyl-[acyl-carrier protein]. Malonyl-CoA + Acyl-carrier protein <=> CoA + Malonyl-[acyl-carrier protein] (R01626, EC 2.3.1.39, 2.3.1.85). Catalysed by [acyl-carrier-protein] S-malonyltransferase: MCAT (101432267), 101433048; fatty acid synthase, animal type: FASN.
3. From the substrate of step 1: Acetyl-CoA => Acetyl-[acyl-carrier protein]. Acetyl-CoA + Acyl-carrier protein <=> CoA + Acetyl-[acyl-carrier protein] (R01624, EC 2.3.1.85). Catalysed by fatty acid synthase, animal type: FASN.
4. Acetyl-[acyl-carrier protein] + Malonyl-[acyl-carrier protein] => Acetoacetyl-[acp]. Reaction R04355 (FASN, OXSM), as in step 1 of reaction sequence 1.

Further reactions:
  Hexadecanoic acid => Palmitoyl-CoA. ATP + Hexadecanoic acid + CoA <=> AMP + Palmitoyl-CoA + Diphosphate (R01280, EC 6.2.1.3). Catalysed by long-chain-fatty-acid---CoA ligase: ACSL4 (101411880), ACSL3 (101422219), ACSL6 (101430516), ACSL5 (101436689); long-chain-fatty-acid---CoA ligase: ACSBG1 (101415428), ACSBG2 (101440936), 101442975.
  Acyl-[acyl-carrier protein] + Malonyl-[acyl-carrier protein] => 3-Oxoacyl-[acyl-carrier protein]. Acyl-[acyl-carrier protein] + Malonyl-[acyl-carrier protein] <=> 3-Oxoacyl-[acyl-carrier protein] + CO2 + Acyl-carrier protein (R02768, EC 2.3.1.179). Catalysed by 3-oxoacyl-[acyl-carrier-protein] synthase II: OXSM.
  3-Oxoacyl-[acyl-carrier protein] <=> (3R)-3-Hydroxyacyl-[acyl-carrier protein]. (3R)-3-Hydroxyacyl-[acyl-carrier protein] + NADP+ <=> 3-Oxoacyl-[acyl-carrier protein] + NADPH + H+ (R02767, EC 1.1.1.-). Catalysed by carbonyl reductase 4 / 3-oxoacyl-[acyl-carrier protein] reductase beta subunit: 101428805.
  (3R)-3-Hydroxyacyl-[acyl-carrier protein] <=> trans-2,3-Dehydroacyl-[acyl-carrier protein]. (3R)-3-Hydroxyacyl-[acyl-carrier protein] <=> trans-2,3-Dehydroacyl-[acyl-carrier protein] + H2O (R10208, EC 4.2.1.-). Catalysed by 3-hydroxyacyl-thioester dehydratase, animal type: HTD2, 111761366.
  trans-2,3-Dehydroacyl-[acyl-carrier protein] <=> Acyl-[acyl-carrier protein]. Acyl-[acyl-carrier protein] + NADP+ <=> trans-2,3-Dehydroacyl-[acyl-carrier protein] + NADPH + H+ (R01404, EC 1.3.1.-). Catalysed by fatty acid synthase, animal type: FASN; mitochondrial enoyl-[acyl-carrier protein] reductase / trans-2-enoyl-CoA reductase: MECR.
  Hexadecanoyl-[acp] + Malonyl-[acyl-carrier protein] => 3-Oxostearoyl-[acp]. Hexadecanoyl-[acp] + Malonyl-[acyl-carrier protein] <=> 3-Oxostearoyl-[acp] + Acyl-carrier protein + CO2 (R07762, EC 2.3.1.179). Catalysed by 3-oxoacyl-[acyl-carrier-protein] synthase II: OXSM.
  Octanoyl-[acp] => Octanoic acid. Octanoyl-[acp] + H2O <=> Acyl-carrier protein + Octanoic acid (R08157, EC 3.1.2.21). Catalysed by medium-chain acyl-[acyl-carrier-protein] hydrolase: OLAH (101415627).
  Decanoyl-[acp] => Decanoic acid. Decanoyl-[acp] + H2O <=> Acyl-carrier protein + Decanoic acid (R08158, EC 3.1.2.21). Catalysed by medium-chain acyl-[acyl-carrier-protein] hydrolase: OLAH.
  Dodecanoyl-[acyl-carrier protein] => Dodecanoic acid. Dodecanoyl-[acyl-carrier protein] + H2O <=> Acyl-carrier protein + Dodecanoic acid (R04014, EC 3.1.2.21). Catalysed by medium-chain acyl-[acyl-carrier-protein] hydrolase: OLAH.
  Tetradecanoyl-[acp] => Tetradecanoic acid. Tetradecanoyl-[acp] + H2O <=> Acyl-carrier protein + Tetradecanoic acid (R08159, EC 3.1.2.14). Catalysed by fatty acid synthase, animal type: FASN.
  Hexadecanoyl-[acp] => Hexadecanoic acid. Hexadecanoyl-[acp] + H2O <=> Acyl-carrier protein + Hexadecanoic acid (R01706, EC 2.3.1.85). Catalysed by fatty acid synthase, animal type: FASN.
  Malonyl-CoA + Acetyl-CoA => Long-chain fatty acid. Acetyl-CoA + n Malonyl-CoA + 2n NADPH + 2n H+ <=> Long-chain fatty acid + n CO2 + 2n NADP+ + (n+1) CoA + n H2O (R05188, EC 2.3.1.85). Catalysed by fatty acid synthase, animal type: FASN.
  Long-chain fatty acid => Long-chain acyl-CoA. ATP + Long-chain fatty acid + CoA <=> AMP + Diphosphate + Long-chain acyl-CoA (R00390, EC 6.2.1.3). Catalysed by long-chain-fatty-acid---CoA ligase: ACSL4, ACSL3, ACSL6, ACSL5; long-chain-fatty-acid---CoA ligase: ACSBG1, ACSBG2, 101442975.
  Long-chain acyl-[acyl-carrier protein] => Long-chain fatty acid. Long-chain acyl-[acyl-carrier protein] + H2O <=> Acyl-carrier protein + Long-chain fatty acid (R12329, EC 3.1.2.21). Catalysed by medium-chain acyl-[acyl-carrier-protein] hydrolase: OLAH.

Other genes on the map:
  HSD17B8 (101413097): estradiol 17-beta-dehydrogenase 8 isoform X1 [K13370; EC 1.1.1.62, 1.1.1.239]

Compounds on the reference map, across all species:
Acetyl-CoA; Malonyl-CoA; Palmitoyl-CoA; Acyl-[acyl-carrier protein]; Acyl-carrier protein; Hexadecanoic acid; Malonate; Long-chain fatty acid; 3-Oxoacyl-[acyl-carrier protein]; trans-2,3-Dehydroacyl-[acyl-carrier protein]; (9Z)-Octadecenoic acid; Oleoyl-[acyl-carrier protein]; Malonyl-[acyl-carrier protein]; (3R)-3-Hydroxyacyl-[acyl-carrier protein]; Octadecanoic acid; Decanoic acid; Dodecanoic acid; Long-chain acyl-CoA; Acetyl-[acyl-carrier protein]; Octadecanoyl-[acyl-carrier protein]; cis-Dec-3-enoyl-[acp]; But-2-enoyl-[acyl-carrier protein]; (3R)-3-Hydroxybutanoyl-[acyl-carrier protein]; (3R)-3-Hydroxydecanoyl-[acyl-carrier protein]; (3R)-3-Hydroxyoctanoyl-[acyl-carrier protein]; (3R)-3-Hydroxypalmitoyl-[acyl-carrier protein]; (3R)-3-Hydroxytetradecanoyl-[acyl-carrier protein]; Dodecanoyl-[acyl-carrier protein]; Acetoacetyl-[acp]; Butyryl-[acp]; 3-Oxohexanoyl-[acp]; (3R)-3-Hydroxyhexanoyl-[acyl-carrier protein]; trans-Hex-2-enoyl-[acp]; Hexanoyl-[acp]; 3-Oxooctanoyl-[acp]; trans-Oct-2-enoyl-[acp]; Octanoyl-[acp]; 3-Oxodecanoyl-[acp]; trans-Dec-2-enoyl-[acp]; Decanoyl-[acp]; 3-Oxododecanoyl-[acp]; (3R)-3-Hydroxydodecanoyl-[acyl-carrier protein]; trans-Dodec-2-enoyl-[acp]; 3-Oxotetradecanoyl-[acp]; trans-Tetradec-2-enoyl-[acp]; Tetradecanoyl-[acp]; 3-Oxohexadecanoyl-[acp]; trans-Hexadec-2-enoyl-[acp]; Hexadecanoyl-[acp]; Octanoic acid; Tetradecanoic acid; (9Z)-Hexadecenoic acid; 3-Oxostearoyl-[acp]; (3R)-3-Hydroxyoctadecanoyl-[acyl-carrier protein]; (2E)-Octadecenoyl-[acp]; Hexadecenoyl-[acyl-carrier protein]; Long-chain acyl-[acyl-carrier protein]; n-7 Unsaturated acyl-[acyl-carrier protein]

This pathway is Fatty acid biosynthesis - Dasypus novemcinctus (nine-banded armadillo).
KEGG pathway dnm00061
Class: Metabolism > Lipid metabolism

Modules complete in this genome:
  beta-Oxidation, acyl-CoA synthesis (M00086)
  Fatty acid biosynthesis, initiation (M00082)
  Fatty acid biosynthesis, elongation (M00083)

Related pathways:
  Citrate cycle (TCA cycle); Fatty acid elongation; Fatty acid degradation; beta-Alanine metabolism; Glycerolipid metabolism; Glycerophospholipid metabolism; Pyruvate metabolism; Lipoic acid metabolism
